A KEGG organism pathway
Organism: Pseudohalocynthiibacter aestuariivivens (Prokaryotes > Bacteria > Alphaproteobacteria > Pseudohalocynthiibacter)
The steps and any description are KEGG's general ones. This genome's genes are matched to them by orthology.

[Reaction sequence 1]
1. beta-D-Glucose 6-phosphate => D-Glucono-1,5-lactone 6-phosphate. beta-D-Glucose 6-phosphate + NADP+ <=> D-Glucono-1,5-lactone 6-phosphate + NADPH + H+ (R02736, EC 1.1.1.363, 1.1.1.49). Catalysed by glucose-6-phosphate 1-dehydrogenase: zwf (G5B38_03885). Alternatively: beta-D-Glucose 6-phosphate + NAD+ <=> D-Glucono-1,5-lactone 6-phosphate + NADH + H+ (R10907, EC 1.1.1.363). Catalysed by glucose-6-phosphate 1-dehydrogenase: zwf.
2. D-Glucono-1,5-lactone 6-phosphate => 6-Phospho-D-gluconate. D-Glucono-1,5-lactone 6-phosphate + H2O <=> 6-Phospho-D-gluconate (R02035, EC 3.1.1.31). Catalysed by 6-phosphogluconolactonase: pgl (G5B38_03880).
3. 6-Phospho-D-gluconate => D-Ribulose 5-phosphate. 6-Phospho-D-gluconate + NADP+ <=> D-Ribulose 5-phosphate + CO2 + NADPH + H+ (R01528, EC 1.1.1.44). Catalysed by 6-phosphogluconate dehydrogenase: gndA (G5B38_17000). Alternatively: 6-Phospho-D-gluconate + NAD+ <=> D-Ribulose 5-phosphate + CO2 + NADH + H+ (R10221, EC 1.1.1.343). Catalysed by 6-phosphogluconate dehydrogenase: gndA.
4. D-Ribulose 5-phosphate <=> D-Xylulose 5-phosphate (R01529, EC 5.1.3.1). Catalysed by ribulose-phosphate 3-epimerase: G5B38_11335.
5. From the product of step 3: D-Ribulose 5-phosphate <=> D-Ribose 5-phosphate. D-Ribose 5-phosphate <=> D-Ribulose 5-phosphate (R01056, EC 5.3.1.6). Catalysed by ribose 5-phosphate isomerase A: rpiA (G5B38_05060); ribose 5-phosphate isomerase B: rpiB (G5B38_13740).
6. D-Ribose 5-phosphate + D-Xylulose 5-phosphate <=> Sedoheptulose 7-phosphate + D-Glyceraldehyde 3-phosphate. Sedoheptulose 7-phosphate + D-Glyceraldehyde 3-phosphate <=> D-Ribose 5-phosphate + D-Xylulose 5-phosphate (R01641, EC 2.2.1.1). Catalysed by transketolase: tkt (G5B38_03725).
7. Sedoheptulose 7-phosphate + D-Glyceraldehyde 3-phosphate <=> D-Erythrose 4-phosphate + D-Fructose 6-phosphate (R08575, EC 2.2.1.2). Catalysed by transaldolase: fsa (G5B38_15035).
8. D-Erythrose 4-phosphate + D-Xylulose 5-phosphate <=> D-Fructose 6-phosphate + D-Glyceraldehyde 3-phosphate. D-Fructose 6-phosphate + D-Glyceraldehyde 3-phosphate <=> D-Erythrose 4-phosphate + D-Xylulose 5-phosphate (R01067, EC 2.2.1.1). Catalysed by transketolase: tkt.
9. D-Fructose 6-phosphate <=> alpha-D-Glucose 6-phosphate. alpha-D-Glucose 6-phosphate <=> D-Fructose 6-phosphate (R13199, EC 5.3.1.9). Catalysed by glucose-6-phosphate isomerase: pgi (G5B38_03875).
10. alpha-D-Glucose 6-phosphate <=> beta-D-Glucose 6-phosphate (R02739, EC 5.3.1.9). Catalysed by glucose-6-phosphate isomerase: pgi.

[Further reactions]
  D-Fructose 1,6-bisphosphate <=> D-Glyceraldehyde 3-phosphate. D-Fructose 1,6-bisphosphate <=> Glycerone phosphate + D-Glyceraldehyde 3-phosphate (R01068, EC 4.1.2.13). Catalysed by fructose-bisphosphate aldolase, class I: G5B38_10555.
  D-Ribose 5-phosphate <=> 5-Phospho-alpha-D-ribose 1-diphosphate. ATP + D-Ribose 5-phosphate <=> AMP + 5-Phospho-alpha-D-ribose 1-diphosphate (R01049, EC 2.7.6.1). Catalysed by ribose-phosphate pyrophosphokinase: G5B38_08015, G5B38_20655.
  D-Fructose 1,6-bisphosphate => D-Fructose 6-phosphate. D-Fructose 1,6-bisphosphate + H2O <=> D-Fructose 6-phosphate + Orthophosphate (R00762, EC 3.1.3.11). Catalysed by fructose-1,6-bisphosphatase II / sedoheptulose-1,7-bisphosphatase: glpX (G5B38_06390).
  alpha-D-Glucose 6-phosphate <=> beta-D-Fructose 6-phosphate (R02740, EC 5.3.1.9). Catalysed by glucose-6-phosphate isomerase: pgi.
  D-Glycerate => 2-Phospho-D-glycerate. D-Glycerate + ATP <=> 2-Phospho-D-glycerate + ADP (R08572, EC 2.7.1.165). Catalysed by glycerate 2-kinase: G5B38_14625.
  D-Glucono-1,5-lactone => D-Gluconic acid. D-Glucono-1,5-lactone + H2O <=> D-Gluconic acid (R01519, EC 3.1.1.17). Catalysed by gluconolactonase: G5B38_19260.
  D-Ribose <=> D-Ribose 5-phosphate. ATP + D-Ribose <=> ADP + D-Ribose 5-phosphate (R01051, EC 2.7.1.15). Catalysed by ribokinase: G5B38_11760.
  alpha-D-Ribose 1-phosphate <=> D-Ribose 5-phosphate (R01057, EC 5.4.2.2, 5.4.2.7). Catalysed by phosphopentomutase: G5B38_06110; phosphomannomutase / phosphoglucomutase: G5B38_13585.
  2-Deoxy-D-ribose 1-phosphate <=> 2-Deoxy-D-ribose 5-phosphate (R02749, EC 5.4.2.7). Catalysed by phosphopentomutase: G5B38_06110.
  2-Deoxy-D-ribose 5-phosphate <=> D-Glyceraldehyde 3-phosphate. 2-Deoxy-D-ribose 5-phosphate <=> D-Glyceraldehyde 3-phosphate + Acetaldehyde (R01066, EC 4.1.2.4). Catalysed by deoxyribose-phosphate aldolase: deoC (G5B38_11560).
  Deoxyribose <=> 2-Deoxy-D-ribose 5-phosphate. 2-Deoxy-D-ribose 5-phosphate + ADP <=> Deoxyribose + ATP (R02750, EC 2.7.1.15). Catalysed by ribokinase: G5B38_11760.

Name of this pathway: Pentose phosphate pathway - Pseudohalocynthiibacter aestuariivivens
KEGG pathway paed00030
Class: Metabolism > Carbohydrate metabolism

[Modules complete in this genome]
  Pentose phosphate pathway (Pentose phosphate cycle) (M00004)
  PRPP biosynthesis, ribose-5P => PRPP (M00005)
  Pentose phosphate pathway, oxidative phase, glucose-6P => ribulose-5P (M00006)
  Pentose phosphate pathway, non-oxidative phase, fructose-6P => ribose-5P (M00007)
